S-adenosyl-L-methionine biosynthesis in Paenibacillus lentus

Class: Amino-acid biosynthesis. Proteins placed by automatic annotation (unreviewed entries).

Sub-pathway: S-adenosyl-L-methionine from L-methionine
Step 1 of 1: methionine adenosyltransferase (EC 2.5.1.6). Genes: metK (EIM92_06500, A0A3Q8SA86)
  L-methionine + ATP + H2O = S-adenosyl-L-methionine + phosphate + diphosphate [RHEA:21080]
